Biotin biosynthesis in Streptomyces diacarni

Class: Cofactor biosynthesis. Proteins placed by automatic annotation (unreviewed entries).

Sub-pathway: 7,8-diaminononanoate from 8-amino-7-oxononanoate (SAM route)
Step 1 of 1: adenosylmethionine--8-amino-7-oxononanoate transaminase (EC 2.6.1.62). Genes: bioA (DTL70_01920, A0A367FF20)
  (8S)-8-amino-7-oxononanoate + S-adenosyl-L-methionine = S-adenosyl-4-methylsulfanyl-2-oxobutanoate + (7R,8S)-7,8-diammoniononanoate [RHEA:16861]

Sub-pathway: biotin from 7,8-diaminononanoate
Step 1 of 2: dethiobiotin synthase (EC 6.3.3.3). Genes: bioD (DTL70_01925, A0A367FDI1)
  (7R,8S)-7,8-diammoniononanoate + CO2 + ATP = (4R,5S)-dethiobiotin + ADP + phosphate + 3 H(+) [RHEA:15805]
Step 2 of 2: biotin synthase (EC 2.8.1.6). Genes: bioB (DTL70_01915, A0A367FE14)
  (4R,5S)-dethiobiotin + (sulfur carrier)-SH + 2 reduced [2Fe-2S]-[ferredoxin] + 2 S-adenosyl-L-methionine = (sulfur carrier)-H + biotin + 2 5'-deoxyadenosine + 2 L-methionine + 2 oxidized [2Fe-2S]-[ferredoxin] [RHEA:22060]
